Organism: Methanohalophilus portucalensis FDF-1. Proteins placed by automatic annotation (unreviewed entries).

Sub-pathway: IMP from hypoxanthine
Step 1 of 1: hypoxanthine phosphoribosyltransferase (EC 2.4.2.8). Genes: hpt (SAMN06264941_1299, A0A1L9C3G9)
  IMP + diphosphate = hypoxanthine + 5-phospho-alpha-D-ribose 1-diphosphate [RHEA:17973]
  GMP + diphosphate = guanine + 5-phospho-alpha-D-ribose 1-diphosphate [RHEA:25424]

Pathway: IMP biosynthesis via salvage pathway (purine metabolism) in Methanohalophilus portucalensis FDF-1.
